# Basal transcription factors - Salinarchaeum sp. Harcht-Bsk1
KEGG pathway sali03022
Organism: Salinarchaeum sp. Harcht-Bsk1 (Prokaryotes > Archaea > Methanobacteriota > Salinarchaeum)
Projected from a reference pathway through KEGG orthologs, so not all of it need apply to this organism.
Class: Genetic Information Processing > Transcription

[Genes]
* L593_01250: transcription factor TFIIB cyclin-like protein [K03124]
* L593_09005: transcription initiation factor TFB [K03124]
* L593_09305: transcription initiation factor TFIIIB, Brf1 subunit/transcription initiation factor TFIIB [K03124]
* L593_10075: transcription initiation factor TFIIIB, Brf1 subunit/transcription initiation factor TFIIB [K03124]
* L593_14665: transcription factor TFIIB cyclin-related protein [K03124]
* L593_02770: transcription factor [K03120]
* L593_09505: transcription factor TFIIE subunit alpha [K03136]
* L593_07420: DNA repair helicase [K10843; EC 5.6.2.4]
* L593_07585: DNA helicase, Rad3 [K10844; EC 5.6.2.3]
* L593_07845: DNA helicase, Rad3 [K10844; EC 5.6.2.3]
